# Monobactam biosynthesis - Pantoea eucalypti
KEGG pathway pey00261
Organism: Pantoea eucalypti (Prokaryotes > Bacteria > Enterobacteria > Pantoea)
The steps and any description are KEGG's general ones. This genome's genes are matched to them by orthology.
Class: Metabolism > Biosynthesis of other secondary metabolites

[Reactions]
  L-Aspartate => 4-Phospho-L-aspartate. ATP + L-Aspartate <=> ADP + 4-Phospho-L-aspartate (R00480, EC 2.7.2.4). Catalysed by aspartate kinase: lysC (EE896_17840); bifunctional aspartokinase / homoserine dehydrogenase 1: thrA (EE896_16260); bifunctional aspartokinase / homoserine dehydrogenase 2: EE896_00885.
  Sulfate => Adenylyl sulfate. ATP + Sulfate <=> Diphosphate + Adenylyl sulfate (R00529, EC 2.7.7.4). Catalysed by sulfate adenylyltransferase subunit 1: cysN (EE896_04270); sulfate adenylyltransferase subunit 2: cysD (EE896_04265).
  Pyruvate + L-Aspartate 4-semialdehyde => (2S,4S)-4-Hydroxy-2,3,4,5-tetrahydrodipicolinate. L-Aspartate 4-semialdehyde + Pyruvate <=> (2S,4S)-4-Hydroxy-2,3,4,5-tetrahydrodipicolinate + H2O (R10147, EC 4.3.3.7). Catalysed by 4-hydroxy-tetrahydrodipicolinate synthase: EE896_09825, dapA (EE896_05285), EE896_15790.
  (2S,4S)-4-Hydroxy-2,3,4,5-tetrahydrodipicolinate => 2,3,4,5-Tetrahydrodipicolinate. 2,3,4,5-Tetrahydrodipicolinate + NAD+ + H2O <=> (2S,4S)-4-Hydroxy-2,3,4,5-tetrahydrodipicolinate + NADH + H+ (R04198, EC 1.17.1.8). Catalysed by 4-hydroxy-tetrahydrodipicolinate reductase: dapB (EE896_16170).
  (2S,4S)-4-Hydroxy-2,3,4,5-tetrahydrodipicolinate => 2,3,4,5-Tetrahydrodipicolinate. 2,3,4,5-Tetrahydrodipicolinate + NADP+ + H2O <=> (2S,4S)-4-Hydroxy-2,3,4,5-tetrahydrodipicolinate + NADPH + H+ (R04199, EC 1.17.1.8). Catalysed by 4-hydroxy-tetrahydrodipicolinate reductase: dapB.

[Other genes on the map]
  asd (EE896_01680): aspartate-semialdehyde dehydrogenase [K00133; EC 1.2.1.11]
